A KEGG organism pathway
Organism: Botrytis cinerea (gray mold) (Eukaryotes > Fungi > Ascomycetes > Leotiomycetes)
The steps and any description are KEGG's general ones. This genome's genes are matched to them by orthology.

Reactions:
* Cephalosporin C => (7R)-7-(5-Carboxy-5-oxopentanoyl)aminocephalosporinate. Cephalosporin C + H2O + Oxygen <=> (7R)-7-(5-Carboxy-5-oxopentanoyl)aminocephalosporinate + Ammonia + Hydrogen peroxide (R07400, EC 1.4.3.3). Catalysed by D-amino-acid oxidase: Bcdao3 (BCIN_13g00810), Bcdao1 (BCIN_12g04240).

Other genes on the map:
* BCIN_10g00720: hypothetical protein [K19200]

The pathway described above: Penicillin and cephalosporin biosynthesis - Botrytis cinerea (gray mold)
KEGG pathway bfu00311
Class: Metabolism > Biosynthesis of other secondary metabolites

Penicillins (Penams) and cephalosporins (cephems) are beta-lactam antibiotics containing 6-aminopenicillanate (6-APA) and 7-aminocephalosporanate (7-ACA) nuclei, respectively. 6-APA and 7-ACA are key intermediates for a variety of semisynthetic penicillin and cephalosporin derivatives. Penicillins are produced only by fungi, while cephalosporins (including cephamycins) are produced by fungi and bacteria. Both antibiotics are synthesized from L-2-aminoadipate, L-cysteine and L-valine through a common pathway. It starts with the condensation of these three amino acids by the non-ribosomal peptide synthetase to form the tripeptide delta-(L-2-aminoadipyl)-L-cysteinyl-D-valine (ACV). The linear ACV tripeptide is then converted to bicyclic isopenicillin N by isopenicillin N synthase, in which the beta-lactam ring is formed. Isopenicillin N is the branch point of penicillin and cephalosporin pathways.
